7,8-dihydroneopterin triphosphate biosynthesis in Heliocybe sulcata

Class: Cofactor biosynthesis. Proteins placed by automatic annotation (unreviewed entries).

Other members. Genes: OE88DRAFT_1621610 (A0A5C3NR53)
